Pathway: Nitrotoluene degradation - Halalkaliarchaeum desulfuricum
KEGG pathway hdf00633
Organism: Halalkaliarchaeum desulfuricum (Prokaryotes > Archaea > Methanobacteriota > Halalkaliarchaeum)
Derived from the reference map by orthology, which does not show that the pathway is active here.
Class: Metabolism > Xenobiotics biodegradation and metabolism

[Reactions]
* 2,4-Diamino-6-nitrotoluene <=> 2,4-Diamino-6-hydroxylaminotoluene (R08034, EC 1.12.99.6, 1.2.7.1, 1.2.7.4). Catalysed by pyruvate ferredoxin oxidoreductase alpha subunit: porA3 (AArcSl_1848), porA (AArcSl_0120), porA2 (AArcSl_1132); pyruvate ferredoxin oxidoreductase beta subunit: porB2 (AArcSl_1131), porB (AArcSl_0121), porB3 (AArcSl_1849); pyruvate ferredoxin oxidoreductase delta subunit: porD (AArcSl_0119), porD2 (AArcSl_1847); pyruvate ferredoxin oxidoreductase gamma subunit: porG2 (AArcSl_1846), porG (AArcSl_0118); anaerobic carbon-monoxide dehydrogenase catalytic subunit: cooS (AArcSl_0878); hydrogenase small subunit: hyaA (AArcSl_0593).

[Compounds on the reference map, across all species]
4-Cresol; (S)-Methylmalonate semialdehyde; 2,4-Dinitrotoluene; 2,4-Diaminotoluene; Trinitrotoluene; 4-Hydroxylamino-2,6-dinitrotoluene; 2-Hydroxylamino-4,6-dinitrotoluene; 4-Amino-2,6-dinitrotoluene; 2-Amino-4,6-dinitrotoluene; 2,4-Diamino-6-nitrotoluene; 2,6-Diamino-4-nitrotoluene; 2-Amino-4-nitrotoluene; 2,4-Diamino-6-hydroxylaminotoluene; 2,4,6-Triaminotoluene; 2,4,6-Trihydroxytoluene; 2,4-Dihydroxylamino-6-nitrotoluene; 4-Amino-2-hydroxylamino-6-nitrotoluene; 4,4',6,6'-Tetranitro-2,2'-azoxytoluene; 2,4',6,6'-Tetranitro-2',4-azoxytoluene; 2,2',6,6'-Tetranitro-4,4'-azoxytoluene; 2-Amino-5-hydroxyl-4-hydroxylamino-6-nitrotoluene; 4-Acetamido-2-amino-6-nitrotoluene; 4-Methyl-5-nitrocatechol; 2-Hydroxy-5-methylquinone; 2,4,5-Trihydroxytoluene; cis,cis-2,4-Dihydroxy-5-methyl-6-oxo-2,4-hexadienoate; 4-Amino-2-nitrotoluene

[Related pathways]
* Valine, leucine and isoleucine degradation
